MapMan bin: External stimuli response > pathogen > pattern-triggered immunity (PTI) network > bacterial elicitor response > FLS2-BAK1 flagellin receptor complex > dynamically associated protein kinase (BIK1)
Species: Ceratophyllum demersum
Database: MapMan bin assignment (PLAZA 5.0)
Identifier: 26.9.1.1.1.3
Parent bin: External stimuli response > pathogen > pattern-triggered immunity (PTI) network > bacterial elicitor response > FLS2-BAK1 flagellin receptor complex

Genes assigned to this bin (5):
CDE04G1462, CDE07G1770, CDE08G1225, CDE09G0287, CDE02G2815
